Organism: Mucilaginibacter gotjawali SA3-7, genome GCF_002355435.1 (Bacteroidota); 9 of 16 orthologous groups of one pathway present.

- RsmA, 16S rRNA A1518 and A1519 N6-dimethyltransferase RsmA/KsgA/DIM1 (COG0030; EC 2.1.1.182): MgSA37_RS23830 (WP_096355705.1, 259 aa)
- RsmB, 16S rRNA C967 or C1407 C5-methylase, RsmB/RsmF family (COG0144; EC 2.1.1.176): MgSA37_RS01930 (WP_096349597.1, 194 aa), MgSA37_RS20310 (WP_096354519.1, 386 aa), MgSA37_RS29315 (WP_096349596.1, 279 aa)
- RsmD, 16S rRNA G966 N2-methylase RsmD (COG0742; EC 2.1.1.171): MgSA37_RS15480 (WP_096353155.1, 178 aa)
- RsmE, 16S rRNA U1498 N3-methylase RsmE (COG1385; EC 2.1.1.193): MgSA37_RS21575 (WP_096354909.1, 237 aa)
- RmsH, 16S rRNA C1402 N4-methylase RsmH (COG0275; EC 2.1.1.199): MgSA37_RS20555 (WP_096354597.1, 300 aa)
- RsmI, 16S rRNA C1402 (ribose-2'-O) methylase RsmI (COG0313; EC 2.1.1.198): MgSA37_RS27365 (WP_096356936.1, 236 aa)
- RimM, 16S rRNA maturation factor RimM (COG0806): MgSA37_RS25475 (WP_096356294.1, 174 aa)
- RsuA, 16S rRNA U516 or 23S rRNA U2605 pseudouridylate synthase RsuA (COG1187; EC 5.4.99.19): MgSA37_RS01130 (WP_096349444.1, 486 aa)
- YbeY, 16S rRNA maturation RNase YbeY (COG0319): MgSA37_RS26505 (WP_096356654.1, 141 aa)
Not found in this genome: RsmC (COG2813), RsmG (COG0357), IMP4 (COG2136), Nop10 (COG2260), Tsr3 (COG2042), GAR1 (COG3277), RlmE (COG0293)

Pathway or system: 16S rRNA modification.
